MapMan bin: Protein homeostasis > ubiquitin-proteasome system > 26S proteasome > 19S regulatory particle > base subcomplex > regulatory component RPT2
Species: Solanum lycopersicum
Database: MapMan bin assignment (MapMan store resource 539)
Identifier: 19.2.5.2.1.2
Parent bin: Protein homeostasis > ubiquitin-proteasome system > 26S proteasome > 19S regulatory particle > base subcomplex

Genes assigned to this bin (1):
- LOC101267617 (26S proteasome regulatory subunit 4 homolog A)
